Organism: Morchella conica CCBAS932. Proteins placed by automatic annotation (unreviewed entries).

Member: deoxyhypusine monooxygenase (EC 1.14.99.29). Genes: LIA1 (P167DRAFT_561482, A0A3N4L2Q9)
  [eIF5A protein]-deoxyhypusine + AH2 + O2 = [eIF5A protein]-hypusine + A + H2O [RHEA:14101]

Pathway: eIF5A hypusination (protein modification) in Morchella conica CCBAS932.
